Vesicle trafficking > endocytic trafficking > ubiquitylated cargo adaptation > cargo deubiquitination > deubiquitinase recruiting protein (BRO1)
Zea mays, MapMan bin assignment (MapMan store resource 537)

Identifier: 22.3.2.2.2
Parent bin: Vesicle trafficking > endocytic trafficking > ubiquitylated cargo adaptation > cargo deubiquitination

Genes assigned to this bin (2):
- LOC100286189 (ALG2-interacting protein X)
- LOC100383198 (Endosomal targeting BRO1-like domain-containing protein)
